A KEGG organism pathway
Organism: Ralstonia syzygii subsp. celebesensis (Prokaryotes > Bacteria > Betaproteobacteria > Ralstonia)
The steps and any description are KEGG's general ones. This genome's genes are matched to them by orthology.
Only part of this genome's gene assignments is listed here.

Reaction sequence 1:
1) 3-Phospho-D-glycerate <=> 3-Phosphonooxypyruvate. 3-Phospho-D-glycerate + NAD+ <=> 3-Phosphonooxypyruvate + NADH + H+ (R01513, EC 1.1.1.95). Catalysed by D-3-phosphoglycerate dehydrogenase / 2-oxoglutarate reductase: JK151_01940.
2) 3-Phosphonooxypyruvate <=> O-Phospho-L-serine. O-Phospho-L-serine + 2-Oxoglutarate <=> 3-Phosphonooxypyruvate + L-Glutamate (R04173, EC 2.6.1.52). Catalysed by phosphoserine aminotransferase: serC (JK151_20240).
3) O-Phospho-L-serine => L-Serine. O-Phospho-L-serine + H2O <=> L-Serine + Orthophosphate (R00582, EC 3.1.3.3). Catalysed by phosphoserine phosphatase: serB (JK151_06215).

Reaction sequence 2:
1) Glycine + Lipoylprotein <=> [Protein]-S8-aminomethyldihydrolipoyllysine + CO2 (R03425, EC 1.4.4.2). Catalysed by glycine cleavage system P protein (glycine dehydrogenase): gcvP (JK151_04480).
2) [Protein]-S8-aminomethyldihydrolipoyllysine + Tetrahydrofolate <=> Dihydrolipoylprotein + 5,10-Methylenetetrahydrofolate + Ammonia (R04125, EC 2.1.2.10). Catalysed by glycine cleavage system T protein (aminomethyltransferase): gcvT (JK151_04490).
3) Dihydrolipoylprotein => Lipoylprotein. Dihydrolipoylprotein + NAD+ <=> Lipoylprotein + NADH + H+ (R03815, EC 1.8.1.4). Catalysed by dihydrolipoyl dehydrogenase: lpdA (JK151_06000), lpdA (JK151_10380).
4) From the substrate of step 2: Glycine + Tetrahydrofolate => Ammonia + 5,10-Methylenetetrahydrofolate. Glycine + Tetrahydrofolate + NAD+ <=> 5,10-Methylenetetrahydrofolate + Ammonia + CO2 + NADH + H+ (R01221, EC 1.4.1.27). Catalysed by glycine cleavage system P protein (glycine dehydrogenase): gcvP; dihydrolipoyl dehydrogenase: lpdA; glycine cleavage system T protein (aminomethyltransferase): gcvT; glycine cleavage system H protein: gcvH (JK151_04485).

Reaction sequence 3 (genes listed for only part of it):
1) L-Aspartate => 4-Phospho-L-aspartate. ATP + L-Aspartate <=> ADP + 4-Phospho-L-aspartate (R00480, EC 2.7.2.4). Catalysed by aspartate kinase: JK151_09785.
2) 4-Phospho-L-aspartate => L-Aspartate 4-semialdehyde. L-Aspartate 4-semialdehyde + Orthophosphate + NADP+ <=> 4-Phospho-L-aspartate + NADPH + H+ (R02291, EC 1.2.1.11). Catalysed by aspartate-semialdehyde dehydrogenase: asd (JK151_21195).
3) L-Aspartate 4-semialdehyde <=> L-Homoserine. L-Homoserine + NAD+ <=> L-Aspartate 4-semialdehyde + NADH + H+ (R01773, EC 1.1.1.3). Catalysed by homoserine dehydrogenase: JK151_10950. Alternatively: L-Homoserine + NADP+ <=> L-Aspartate 4-semialdehyde + NADPH + H+ (R01775, EC 1.1.1.3). Catalysed by homoserine dehydrogenase: JK151_10950.
4) L-Homoserine => O-Phospho-L-homoserine. ATP + L-Homoserine <=> ADP + O-Phospho-L-homoserine (R01771, EC 2.7.1.39). Catalysed by homoserine kinase type II: JK151_08385.
5) O-Phospho-L-homoserine => L-Threonine. Reaction R01466.

Further reactions:
- Glycine <=> L-Serine. 5,10-Methylenetetrahydrofolate + Glycine + H2O <=> Tetrahydrofolate + L-Serine (R00945, EC 2.1.2.1). Catalysed by glycine hydroxymethyltransferase: JK151_22080.
- L-Serine => Pyruvate. L-Serine <=> Pyruvate + Ammonia (R00220, EC 4.3.1.17, 4.3.1.19). Catalysed by threonine dehydratase: ilvA (JK151_00610), JK151_20015; L-serine/L-threonine ammonia-lyase: JK151_22670.
- L-Threonine <=> Glycine. L-Threonine <=> Glycine + Acetaldehyde (R00751, EC 4.1.2.48). Catalysed by threonine aldolase: JK151_18070.
- Glycine <=> L-Allothreonine. L-Allothreonine <=> Glycine + Acetaldehyde (R06171, EC 4.1.2.48). Catalysed by threonine aldolase: JK151_18070.
- L-Allothreonine => L-2-Amino-3-oxobutanoic acid. L-Allothreonine + NADP+ <=> L-2-Amino-3-oxobutanoic acid + NADPH + H+ (R10851, EC 1.1.1.381). Catalysed by 3-hydroxy acid dehydrogenase / malonic semialdehyde reductase: JK151_22075.
- L-Threonine => 2-Oxobutanoate. L-Threonine <=> 2-Oxobutanoate + Ammonia (R00996, EC 4.3.1.19). Catalysed by threonine dehydratase: ilvA, JK151_20015; L-serine/L-threonine ammonia-lyase: JK151_22670.
- D-Serine <=> Pyruvate. D-Serine <=> Pyruvate + Ammonia (R00221, EC 4.3.1.18). Catalysed by D-serine dehydratase: JK151_13505.
- L-Serine => Phosphatidylserine. CDP-diacylglycerol + L-Serine <=> CMP + Phosphatidylserine (R01800, EC 2.7.8.8). Catalysed by CDP-diacylglycerol---serine O-phosphatidyltransferase: pssA (JK151_12830).
- L-Serine => L-Tryptophan. L-Serine + Indoleglycerol phosphate <=> L-Tryptophan + D-Glyceraldehyde 3-phosphate + H2O (R02722, EC 4.2.1.20). Catalysed by tryptophan synthase beta chain: trpB (JK151_21175).
- D-Glycerate <=> Hydroxypyruvate. D-Glycerate + NAD+ <=> Hydroxypyruvate + NADH + H+ (R01388, EC 1.1.1.81). Catalysed by glyoxylate/hydroxypyruvate/2-ketogluconate reductase: JK151_19435; glyoxylate/hydroxypyruvate reductase: JK151_04065, JK151_12495.
- D-Glycerate <=> Hydroxypyruvate. D-Glycerate + NADP+ <=> Hydroxypyruvate + NADPH + H+ (R01392, EC 1.1.1.79, 1.1.1.81). Catalysed by glyoxylate/hydroxypyruvate/2-ketogluconate reductase: JK151_19435; glyoxylate/hydroxypyruvate reductase: JK151_04065, JK151_12495.
- D-Glycerate => 2-Phospho-D-glycerate. D-Glycerate + ATP <=> 2-Phospho-D-glycerate + ADP (R08572, EC 2.7.1.165). Catalysed by glycerate 2-kinase: JK151_00430.
- 2-Phospho-D-glycerate <=> 3-Phospho-D-glycerate (R01518, EC 5.4.2.11). Catalysed by 2,3-bisphosphoglycerate-dependent phosphoglycerate mutase: gpmA (JK151_03605); 2,3-bisphosphoglycerate-dependent phosphoglycerate mutase: JK151_00360.

The pathway described above: Glycine, serine and threonine metabolism - Ralstonia syzygii subsp. celebesensis
KEGG pathway rsg00260
Class: Metabolism > Amino acid metabolism

Modules complete in this genome:
- Serine biosynthesis, glycerate-3P => serine (M00020)
- Glycine cleavage system (M00621)
